A KEGG organism pathway
Organism: Kovacikia minuta (Prokaryotes > Bacteria > Cyanobacteriota > Kovacikia)
Projected from a reference pathway through KEGG orthologs, so not all of it need apply to this organism.

Reactions
  Phenylpyruvate <=> L-Phenylalanine. L-Phenylalanine + 2-Oxoglutarate <=> Phenylpyruvate + L-Glutamate (R00694, EC 2.6.1.1, 2.6.1.9). Catalysed by aspartate aminotransferase: K9N68_24835; histidinol-phosphate aminotransferase: hisC (K9N68_17575), K9N68_26375.
  Phenylpyruvate => 2-Hydroxyphenylacetate. Phenylpyruvate + Oxygen <=> 2-Hydroxyphenylacetate + CO2 (R01372, EC 1.13.11.27). Catalysed by 4-hydroxyphenylpyruvate dioxygenase: hppD (K9N68_37765).
  Phenylpyruvate <=> 2-Hydroxy-3-phenylpropenoate (R01378, EC 5.3.2.1). Catalysed by phenylpyruvate tautomerase: K9N68_19150.
  2-Phenylacetamide => Phenylacetic acid. 2-Phenylacetamide + H2O <=> Phenylacetic acid + Ammonia (R02540, EC 3.5.1.4). Catalysed by amidase: K9N68_09915, K9N68_12825, K9N68_32760.
  L-Phenylalanine => 2-Phenylacetamide. L-Phenylalanine + Oxygen <=> 2-Phenylacetamide + CO2 (R00698, EC 1.11.1.21). Catalysed by catalase-peroxidase: katG (K9N68_36495).

Name of this pathway: Phenylalanine metabolism - Kovacikia minuta
KEGG pathway kov00360
Class: Metabolism > Amino acid metabolism
